One subsystem of EMBL GEMs Lactobacillus acetotolerans NBRC 13120, a genome-scale metabolic model of Lactobacillus acetotolerans NBRC 13120: 3 reactions and 5 genes.
The model file names no subsystems; reactions are grouped by the subsystem or pathway that their identifiers have in BiGG, VMH, KEGG or MetaCyc, so a group may be only a fragment of its pathway.

reaction | equation | compartment | EC | gene rule | PMID
Methylglyoxal synthase | Dihydroxyacetone phosphate => Methylglyoxal + Phosphate | cytosol | 4.2.3.3 | LA749_RS06550 [WP_054681520_1] (can also be spontaneous) | -
Aldose reductase (methylglyoxal) | H+ + Methylglyoxal + NADPH => Acetol + NADP+ | cytosol | 1.1.1.- | WP_060459635.1 or WP_060459860.1 | -
D-Lactaldehyde:NAD+ 1-oxidoreductase | H+ + Methylglyoxal + NADH => D-Lactaldehyde + NAD+ | cytosol | 1.1.1.79 | WP_060459111.1 or WP_060459112.1 | -

Genes: WP_060459635.1, WP_060459860.1, WP_060459111.1, WP_060459112.1, LA749_RS06550

Subsystem: Methylglyoxal Metabolism